Target: Plekhg4
Organism: Rattus norvegicus (translated from human by orthology)
Evidence: text mining, prediction, high-throughput screens or automatic expansion of pathway diagrams; not curated as such by hand
Identifier: D3ZQ60

Text-mined or predicted regulation:
Transcription factors without a cited paper, each regulates transcription of Plekhg4: A0A8I5ZMQ8 [ENCODE-proximal, HOCOMOCO, JASPAR, PAZAR, DoRothEA confidence C]; Egr1, Ets1, Fos, Foxp1, Hnf4a, Mitf, Tfap2c [PAZAR, DoRothEA confidence D]